# Redox homeostasis > controlled reactive oxygen generation

Organism: Carica papaya
Source: MapMan bin assignment (PLAZA 5.0)

Redox homeostasis > controlled reactive oxygen generation > NADPH-oxidase (Rboh) (9):
Cpa.g.sc13.202, Cpa.g.sc139.10, Cpa.g.sc201.1, Cpa.g.sc201.3, Cpa.g.sc2196.1, Cpa.g.sc2279.1, Cpa.g.sc38.53, Cpa.g.sc48.86, Cpa.g.sc82.74

Identifier: 10.1
Parent bin: Redox homeostasis
Child terms with annotated genes: Redox homeostasis > controlled reactive oxygen generation > NADPH-oxidase (Rboh) (9)
